# Biosynthesis of various plant secondary metabolites - Xylanimonas protaetiae
KEGG pathway xya00999
Organism: Xylanimonas protaetiae (Prokaryotes > Bacteria > Actinomycetota > Xylanimonas)
Derived from the reference map by orthology, which does not show that the pathway is active here.
Class: Metabolism > Biosynthesis of other secondary metabolites

## Reactions
- L-Methionine => S-Adenosyl-L-methionine. Orthophosphate + Diphosphate + S-Adenosyl-L-methionine <=> ATP + L-Methionine + H2O (R00177, EC 2.5.1.6). Catalysed by S-adenosylmethionine synthetase: ET471_14405.
- cis-beta-D-Glucosyl-2-hydroxycinnamate => cis-2-Hydroxycinnamate. cis-beta-D-Glucosyl-2-hydroxycinnamate + H2O <=> cis-2-Hydroxycinnamate + D-Glucose (R04998, EC 3.2.1.21). Catalysed by beta-glucosidase: ET471_09805; beta-glucosidase: ET471_01045, ET471_01875, ET471_17740.
